Pathway: Tryptophan metabolism - Streptomyces argyrophylli
KEGG pathway sarg00380
Organism: Streptomyces argyrophylli (Prokaryotes > Bacteria > Actinomycetota > Streptomyces)
Derived from the reference map by orthology, which does not show that the pathway is active here.
Class: Metabolism > Amino acid metabolism

[Reactions]
  L-Tryptophan => L-Formylkynurenine. L-Tryptophan + Oxygen <=> L-Formylkynurenine (R00678, EC 1.13.11.11). Catalysed by tryptophan 2,3-dioxygenase: HKX69_16190.
  3-Hydroxy-L-kynurenine => 3-Hydroxyanthranilate. 3-Hydroxy-L-kynurenine + H2O <=> 3-Hydroxyanthranilate + L-Alanine (R02668, EC 3.7.1.3). Catalysed by kynureninase: kynU (HKX69_16185).
  2-Amino-3-carboxymuconate semialdehyde => 2-Aminomuconate semialdehyde. 2-Amino-3-carboxymuconate semialdehyde <=> 2-Aminomuconate semialdehyde + CO2 (R04323, EC 4.1.1.45). Catalysed by aminocarboxymuconate-semialdehyde decarboxylase: HKX69_01570, HKX69_31290.
  2-Aminophenol => 2-Aminophenoxazin-3-one. 4 2-Aminophenol + 3 Oxygen <=> 2 2-Aminophenoxazin-3-one + 6 H2O (R00074, EC 1.10.3.4). Catalysed by o-aminophenol oxidase: HKX69_07345.
  3-Hydroxyanthranilate => Cinnavalininate. 2 3-Hydroxyanthranilate + 4 Oxygen <=> Cinnavalininate + 2 Superoxide + 2 Hydrogen peroxide + 2 H+ (R02670, EC 1.11.1.21, 1.11.1.6). Catalysed by catalase: HKX69_02050, HKX69_03305, HKX69_06830, HKX69_11620; catalase-peroxidase: katG (HKX69_01990).
  Indole-3-acetaldehyde => Indole-3-acetate. Indole-3-acetaldehyde + NAD+ + H2O <=> Indole-3-acetate + NADH + H+ (R02678, EC 1.2.1.3). Catalysed by aldehyde dehydrogenase (NAD+): HKX69_12900, HKX69_15445, HKX69_27595.
  (Indol-3-yl)acetamide => Indole-3-acetate. (Indol-3-yl)acetamide + H2O <=> Indole-3-acetate + Ammonia (R03096, EC 3.5.1.4, 3.5.1.-). Catalysed by amidase: HKX69_03400, HKX69_03675; indoleacetamide hydrolase: HKX69_00125.
  L-Formylkynurenine => Formylanthranilate. L-Formylkynurenine + H2O <=> Formylanthranilate + L-Alanine (R03936, EC 3.7.1.3). Catalysed by kynureninase: kynU.
  L-Kynurenine => Anthranilate. L-Kynurenine + H2O <=> Anthranilate + L-Alanine (R00987, EC 3.7.1.3). Catalysed by kynureninase: kynU.
  2-Oxoadipate => Glutaryl-CoA. 2-Oxoadipate + CoA + NAD+ <=> Glutaryl-CoA + CO2 + NADH + H+ (R01933, EC 1.2.1.-). Catalysed by dihydrolipoyl dehydrogenase: lpdA (HKX69_07305), lpdA (HKX69_25045).
  Glutaryl-CoA => Crotonoyl-CoA. Glutaryl-CoA + Electron-transferring flavoprotein <=> Crotonoyl-CoA + Reduced electron-transferring flavoprotein + CO2 (R02488, EC 1.3.8.6). Catalysed by glutaryl-CoA dehydrogenase: HKX69_27390.
  Crotonoyl-CoA => (S)-3-Hydroxybutanoyl-CoA. (S)-3-Hydroxybutanoyl-CoA <=> Crotonoyl-CoA + H2O (R03026, EC 4.2.1.17). Catalysed by enoyl-CoA hydratase: HKX69_10420; 3-hydroxyacyl-CoA dehydrogenase / enoyl-CoA hydratase / 3-hydroxybutyryl-CoA epimerase: HKX69_04650.
  (S)-3-Hydroxybutanoyl-CoA => Acetoacetyl-CoA. (S)-3-Hydroxybutanoyl-CoA + NAD+ <=> Acetoacetyl-CoA + NADH + H+ (R01975, EC 1.1.1.35). Catalysed by 3-hydroxyacyl-CoA dehydrogenase / enoyl-CoA hydratase / 3-hydroxybutyryl-CoA epimerase: HKX69_04650.
  Acetoacetyl-CoA => Acetyl-CoA. 2 Acetyl-CoA <=> CoA + Acetoacetyl-CoA (R00238, EC 2.3.1.9). Catalysed by acetyl-CoA C-acetyltransferase: HKX69_04655, HKX69_10770, HKX69_20445.
  5-Hydroxyindoleacetaldehyde => 5-Hydroxyindoleacetate. 5-Hydroxyindoleacetaldehyde + NAD+ + H2O <=> 5-Hydroxyindoleacetate + H+ + NADH (R04903, EC 1.2.1.3). Catalysed by aldehyde dehydrogenase (NAD+): HKX69_12900, HKX69_15445, HKX69_27595.
  Melatonin => 6-Hydroxymelatonin. Melatonin + [Reduced NADPH---hemoprotein reductase] + Oxygen <=> 6-Hydroxymelatonin + [Oxidized NADPH---hemoprotein reductase] + H2O (R03629, EC 1.14.14.1). Catalysed by cytochrome P450 / NADPH-cytochrome P450 reductase: HKX69_06430.

[Other genes on the map]
  HKX69_19165: NAD(P)-binding protein [K29126; EC 1.4.3.11]
